Organism: Rhodoferax antarcticus ANT.BR. Proteins placed by automatic annotation (unreviewed entries).

Member: chorismate lyase (EC 4.1.3.40). Genes: ubiC (BLL52_2424, A0A1Q8YDV9)
  chorismate = 4-hydroxybenzoate + pyruvate [RHEA:16505]
Member: 4-hydroxybenzoate polyprenyltransferase (EC 2.5.1.39). Genes: ubiA (BLL52_0929, A0A1Q8YIJ3)
  all-trans-octaprenyl diphosphate + 4-hydroxybenzoate = 4-hydroxy-3-(all-trans-octaprenyl)benzoate + diphosphate [RHEA:27782]
Member: 2-methoxy-6-polyprenyl-1,4-benzoquinol methylase (EC 2.1.1.201); demethylmenaquinone methyltransferase (EC 2.1.1.163). Genes: ubiE (BLL52_4056, A0A1Q8Y9P5), coq5 (BLL52_2165, A0A1Q8YD11)
  a 2-methoxy-6-(all-trans-polyprenyl)benzene-1,4-diol + S-adenosyl-L-methionine = a 5-methoxy-2-methyl-3-(all-trans-polyprenyl)benzene-1,4-diol + S-adenosyl-L-homocysteine + H(+) [RHEA:28286]
  a 2-demethylmenaquinol + S-adenosyl-L-methionine = a menaquinol + S-adenosyl-L-homocysteine + H(+) [RHEA:42640]
Member: 4-hydroxy-3-polyprenylbenzoate decarboxylase (EC 4.1.1.98). Genes: ubiD (BLL52_0508, A0A1Q8YJZ8)
  a 4-hydroxy-3-(all-trans-polyprenyl)benzoate + H(+) = a 2-(all-trans-polyprenyl)phenol + CO2 [RHEA:41680]
Member: 3-demethylubiquinol 3-O-methyltransferase (EC 2.1.1.64); 2-polyprenyl-6-hydroxyphenol methylase (EC 2.1.1.222). Genes: ubiG (BLL52_3482, A0A1Q8YBH7)
  a 3-demethylubiquinol + S-adenosyl-L-methionine = a ubiquinol + S-adenosyl-L-homocysteine + H(+) [RHEA:44380]
  a 3-(all-trans-polyprenyl)benzene-1,2-diol + S-adenosyl-L-methionine = a 2-methoxy-6-(all-trans-polyprenyl)phenol + S-adenosyl-L-homocysteine + H(+) [RHEA:31411]
Member: 3-demethoxyubiquinol 3-hydroxylase (EC 1.14.99.60). Genes: ubiF (BLL52_0339, A0A1Q8YK59)
  a 5-methoxy-2-methyl-3-(all-trans-polyprenyl)benzene-1,4-diol + AH2 + O2 = a 3-demethylubiquinol + A + H2O [RHEA:50908]
Other members. Genes: ubiB (BLL52_4053, A0A1Q8Y9K4), ubiU (BLL52_0512, A0A1Q8YJJ0), ubiT (BLL52_0510, A0A1Q8YJM9), ubiV (BLL52_0511, A0A1Q8YJS3)

Pathway: ubiquinone biosynthesis (cofactor biosynthesis) in Rhodoferax antarcticus ANT.BR.
